# Inositol phosphate metabolism - Corynebacterium testudinoris
KEGG pathway cted00562
Organism: Corynebacterium testudinoris (Prokaryotes > Bacteria > Actinomycetota > Corynebacterium)
Derived from the reference map by orthology, which does not show that the pathway is active here.
Class: Metabolism > Carbohydrate metabolism

Reactions
- 1D-myo-Inositol 3-phosphate => myo-Inositol. 1D-myo-Inositol 3-phosphate + H2O <=> myo-Inositol + Orthophosphate (R01187, EC 3.1.3.25). Catalysed by myo-inositol-1(or 4)-monophosphatase: suhB (CTEST_07630), impA (CTEST_08680).
- Inositol 1-phosphate => myo-Inositol. Inositol 1-phosphate + H2O <=> myo-Inositol + Orthophosphate (R01185, EC 3.1.3.25). Catalysed by myo-inositol-1(or 4)-monophosphatase: suhB, impA.
- 3-Oxopropanoate => Acetyl-CoA. 3-Oxopropanoate + CoA + NAD+ <=> Acetyl-CoA + CO2 + NADH + H+ (R00705, EC 1.2.1.18, 1.2.1.27). Catalysed by malonate-semialdehyde dehydrogenase (acetylating) / methylmalonate-semialdehyde dehydrogenase: iolA (CTEST_03710).
- 3-Oxopropanoate => Acetyl-CoA. 3-Oxopropanoate + CoA + NADP+ <=> Acetyl-CoA + CO2 + NADPH + H+ (R00706, EC 1.2.1.18). Catalysed by malonate-semialdehyde dehydrogenase (acetylating) / methylmalonate-semialdehyde dehydrogenase: iolA.
- Glycerone phosphate => D-Glyceraldehyde 3-phosphate. D-Glyceraldehyde 3-phosphate <=> Glycerone phosphate (R01015, EC 5.3.1.1). Catalysed by triosephosphate isomerase (TIM): tpiA (CTEST_07095).
- 1D-myo-Inositol 3-phosphate => 1-Phosphatidyl-1D-myo-inositol 3-phosphate. 1D-myo-Inositol 3-phosphate + CDP-diacylglycerol <=> 1-Phosphatidyl-1D-myo-inositol 3-phosphate + CMP (R13328, EC 2.7.8.-). Catalysed by phosphatidylinositol phosphate synthase: pgsA1 (CTEST_07490).
- myo-Inositol 4-phosphate => myo-Inositol. myo-Inositol 4-phosphate + H2O <=> myo-Inositol + Orthophosphate (R01186, EC 3.1.3.25). Catalysed by myo-inositol-1(or 4)-monophosphatase: suhB, impA.
- D-Glucose 6-phosphate <=> 1D-myo-Inositol 3-phosphate (R07324, EC 5.5.1.4). Catalysed by myo-inositol-1-phosphate synthase: ino1 (CTEST_12775).
- scyllo-Inositol <=> 2,4,6/3,5-Pentahydroxycyclohexanone. scyllo-Inositol + NADP+ <=> 2,4,6/3,5-Pentahydroxycyclohexanone + NADPH + H+ (R09954, EC 1.1.1.-). Catalysed by scyllo-inositol 2-dehydrogenase (NADP+): CTEST_10670.

Compounds on the reference map, across all species
Acetyl-CoA; D-Glucose 6-phosphate; Glycerone phosphate; D-Glyceraldehyde 3-phosphate; myo-Inositol; D-Glucuronate; 3-Oxopropanoate; D-Tagaturonate; 1,2-Diacyl-sn-glycerol; 2,4,6/3,5-Pentahydroxycyclohexanone; Inositol 1-phosphate; 1-Phosphatidyl-D-myo-inositol; Phytic acid; 1D-myo-Inositol 1,4-bisphosphate; 1D-myo-Inositol 1,3,4-trisphosphate; D-myo-Inositol 1,4,5-trisphosphate; 1D-myo-Inositol 1,3,4,5-tetrakisphosphate; 1-Phosphatidyl-1D-myo-inositol 4-phosphate; 1D-myo-Inositol 1,3,4,5,6-pentakisphosphate; myo-Inositol 4-phosphate; D-Bornesitol; L-Bornesitol; 1D-myo-Inositol 3-phosphate; D-myo-Inositol 1,3-bisphosphate; D-myo-Inositol 3,4-bisphosphate; 3D-3,5/4-Trihydroxycyclohexane-1,2-dione; 1D-myo-Inositol 1,3,4,6-tetrakisphosphate; 1D-myo-Inositol 3,4,5,6-tetrakisphosphate; 1-Phosphatidyl-1D-myo-inositol 3-phosphate; D-myo-Inositol 1,2,4,5,6-pentakisphosphate; Inositol 1,2,3,5,6-pentakisphosphate; 1-Phosphatidyl-D-myo-inositol 4,5-bisphosphate; Phosphatidylinositol-3,4,5-trisphosphate; scyllo-Inositol; 2-Deoxy-5-keto-D-gluconic acid; 2-Deoxy-5-keto-D-gluconic acid 6-phosphate; 1-Diphosinositol pentakisphosphate; 5-PP-InsP5; 1-Phosphatidyl-1D-myo-inositol 3,4-bisphosphate; 1D-myo-Inositol 1,4,5,6-tetrakisphosphate; 1-Phosphatidyl-1D-myo-inositol 3,5-bisphosphate; 1-Phosphatidyl-1D-myo-inositol 5-phosphate; 5-Deoxy-D-glucuronate; CDP-1L-myo-inositol; Bis(1L-myo-inositol)-3,1'-phosphate 1-phosphate; 1D-chiro-Inositol; 1-Keto-D-chiro-inositol; 1D-myo-Inositol 1,5-bis(diphosphate) 2,3,4,6-tetrakisphosphate; 3-Dehydro-scyllo-inosose; 5-Dehydro-L-gluconate

Related pathways
- Glycolysis / Gluconeogenesis; Citrate cycle (TCA cycle); Pentose and glucuronate interconversions; Glycerophospholipid metabolism
